Organism: Solanum lycopersicum
Source: TomatoCyc table of 20230103 (computationally predicted pathway/genome database)

Reactions in order:
1. (7,8-dihydropterin-6-yl)methyl diphosphate + 4-aminobenzoate => 7,8-dihydropteroate + diphosphate (EC 2.5.1.15)
   enzyme: dihydropteroate synthase, encoded by Solyc05g012090.4
2. L-glutamate + 7,8-dihydropteroate + ATP => H+ + 7,8-dihydrofolate monoglutamate + phosphate + ADP (EC 6.3.2.12)
   enzyme: dihydrofolate synthetase, encoded by Solyc06g051900.3
3. a 7,8-dihydrofolate + NADPH + H+ => a tetrahydrofolate + NADP+ (EC 1.5.1.3)
   enzyme: dihydrofolate reductase, encoded by Solyc01g109830.3, Solyc06g060570.3

Genes (4): Solyc05g012090, Solyc06g051900, Solyc01g109830, Solyc06g060570

Pathway name: tetrahydrofolate biosynthesis I

Identifier: PWY-6614
Synonyms: folic acid biosynthesis I; folate biosynthesis I; THF biosynthesis I
Pathway class: Folate Biosynthesis
Part of: superpathway of tetrahydrofolate biosynthesis
Linked pathways: 5,6,7,8-tetrahydrofolate -> folate polyglutamylation; (7,8-dihydropterin-6-yl)methyl diphosphate -> 6-hydroxymethyl-dihydropterin diphosphate biosynthesis I; 4-aminobenzoate -> 4-aminobenzoate biosynthesis I; a tetrahydrofolate -> folate polyglutamylation
Evidence in the reference record: experimental

Summary (from the reference record of this pathway):
General Background Tetrahydrofolate (vitamin B9) and its derivatives, commonly termed folates, are essential cofactors that facilitate the transfer of one-carbon units from donor molecules into important biosynthetic pathways leading to methionine, purine, and pyrimidine biosynthesis. Folates also mediate the interconversion of serine and glycine, play a role in histidine catabolism [PMID 11001804], and in plants are also involved in photorespiration, amino acid metabolism and chloroplastic protein biosynthesis [PMID 11960743] [PMID 12644692]. Folates are abundant in green leaves, and folic acid was initially isolated from a large amount (four tons) of spinach leaves. The name folate is derived from the Latin folium (leaf) [PMID 3067148]. Folates are modified by the addition of glutamate moieties conjugated one to another via a series of γ-glutamyl links to form an oligo-γ-glutamyl tail. The polyglutamylated forms are usually preferred by the enzymes that use folates since the turnover rate of those compounds is markedly increased [PMID 9190084]. In addition, in eukaryotic cells the glutamylated forms of folate facilitate the retention of the vitamin within the cell and its subcellular compartments [PMID 1916088]. The product of this pathway, tetrahydropteroyl mono-L-glutamate (tetrahydropteroylmonoglutamate, H4PteGlu1, THF), is merely the parent structure of this large family of coenzymes. Members of the family differ in the oxidation state of the pteridine ring, the character of the one-carbon substituent at the N5 and N10 positions (see folate transformations I), and the number of conjugated glutamate residues (see folate polyglutamylation). About This Pathway This pathway for the de novo biosynthesis of folates is found in bacteria, fungi, and plants. Folates are tripartite molecules and are made up of a pterin, 4-aminobenzoate and L-glutamate moieties. The first two are synthesized from GTP and chorismate, respectively (see pathway 6-hydroxymethyl-dihydropterin diphosphate biosynthesis I for the biosynthesis of the former). The consecutive action of the FolK, FolP, FolC, and FolA enzymes finally produces the final product, tetrahydropteroyl mono-L-glutamate [PMID 12039964]. In plants the pterin moiety is formed from GTP in the cytosol, which couples to pABA (synthesized in plastids) in mitochondria followed by subsequent glutamylation and reduction steps which may take place in cytosol, mitochondria and plastids [PMID 11960743, 11752472]. The recent discovery that folylpolyglutamate synthases are present in cytosol, mitochondria and plastids with each of them encoded by a different gene in Arabidopsis thaliana [PMID 11752472] points to the fact that at least parts of the pathway can be carried out independently in those compartments. In addition to the de novo pathway, many organisms also possess salvage pathways that are used to re-synthesize tetrahydrofolate from breakdown products of folates in the cell, such as 5 or 10-formyl-tetrahydrofolate. About Folates In Animals While plants and many microorganisms can synthesize folate coenzymes by the de novo synthesis pathway, vertebrates are absolutely dependent on nutritional sources, making folate a vitamin. Food folates exist mainly as N5-methyl-tetrahydropteroyl mono-L-glutamate (5-methyl-H4PteGlun) and 10-formyl-tetrahydrofolate mono-L-glutamate (formyl-H4PteGlun) [PMID 405403]. Polyglutamyl folates are hydrolyzed to folylmonoglutamates by γ-glutamyl hydrolase, and metabolized within the enterocyte into 5-methyl-H4PteGlu1. This monoglutamyl folate coenzyme is the plasma form of the vitamin [PMID 13906633, 2736319], and is transported to peripheral tissues where it is demethylated by the vitamin B12-dependent folylpolyglutamate γ-glutamyl hydrolase to monoglutamyl tetrahydrofolate (H4PteGlu1). Insufficient supply of the vitamin in vertebrates leads to anemia in adults, and has been shown to cause neural tube malformation in human embryos [PMID 11744531]. In addition, folate defficiency has been linked to a number of other birth defects, several types of cancer, dementia, affective disorders, Down's syndrom, and serious conditions affecting pregnancy outcome (for a review, see [PMID 11001804]).
